Glycosylphosphatidylinositol (GPI)-anchor biosynthesis - Plasmodium yoelii
KEGG pathway pyo00563
Organism: Plasmodium yoelii (Eukaryotes > Protists > Alveolates > Apicomplexans)
Derived from the reference map by orthology, which does not show that the pathway is active here.
Class: Metabolism > Glycan biosynthesis and metabolism

Reactions
  1-Phosphatidyl-D-myo-inositol => (GlcNAc)1 (Ino-P)1. UDP-N-acetyl-D-glucosamine + 1-Phosphatidyl-D-myo-inositol <=> UDP + G00143 (R05916, EC 2.4.1.198). Catalysed by phosphatidylinositol N-acetylglucosaminyltransferase subunit A: PY17X_0517300; phosphatidylinositol N-acetylglucosaminyltransferase subunit C: PY17X_0815400; phosphatidylinositol N-acetylglucosaminyltransferase subunit Q: PY17X_1119200; phosphatidylinositol N-acetylglucosaminyltransferase subunit P: PY17X_0839500.
  (GlcNAc)1 (Ino-P)1 => (GlcN)1 (Ino-P)1. G00143 + H2O <=> G00144 + Acetate (R05917, EC 3.5.1.89). Catalysed by N-acetylglucosaminylphosphatidylinositol deacetylase: PY17X_1125000.
  (GlcN)1 (Ino-P)1 => (GlcN)1 (Ino(acyl)-P)1. G00144 + Palmitoyl-CoA <=> G00145 + CoA (R05918, EC 2.3.-.-). Catalysed by glucosaminylphosphatidylinositol acyltransferase: PY17X_1233500.
  (GlcN)1 (Ino(acyl)-P)1 => (GlcN)1 (Ino(acyl)-P)1 (Man)1. Dolichyl phosphate D-mannose + G00145 <=> Dolichyl phosphate + G00146 (R05919, EC 2.4.1.-). Catalysed by GPI mannosyltransferase 1 subunit M: PY17X_0611900.
  (GlcN)1 (Ino(acyl)-P)1 (Man)1 <=> (GlcN)1 (Ino(acyl)-P)1 (Man)2. G00146 + Dolichyl phosphate D-mannose <=> G13128 + Dolichyl phosphate (R12350, EC 2.4.1.-). Catalysed by GPI mannosyltransferase 2: PY17X_1462900.
  (GlcN)1 (Ino(acyl)-P)1 (Man)2 (EtN)1 (P)1 => (GlcN)1 (Ino(acyl)-P)1 (Man)3 (EtN)1 (P)1. Dolichyl phosphate D-mannose + G00148 <=> Dolichyl phosphate + G00149 (R05922, EC 2.4.1.-). Catalysed by GPI mannosyltransferase 3: PY17X_1360400.

Other genes on the map
  PY17X_0928200: GPI transamidase component GPI16, putative [K05292]
  PY17X_1350500: GPI transamidase subunit PIG-U, putative [K05293]
